Pathway: Other glycan degradation - Blautia liquoris
KEGG pathway bliq00511
Organism: Blautia liquoris (Prokaryotes > Bacteria > Clostridia > Blautia)
Derived from the reference map by orthology, which does not show that the pathway is active here.
Only part of this genome's gene assignments is listed here.
Class: Metabolism > Glycan biosynthesis and metabolism

[Genes]
* INP51_11340: DUF4981 domain-containing protein [K12111; EC 3.2.1.23]
* INP51_04750: glycoside hydrolase family 95 protein [K15923; EC 3.2.1.51]
